Telomere Extension By Telomerase

Organism: Sus scrofa
Source: Reactome R-SSC-171319; GO: telomere maintenance via telomerase (GO:0007004)

Inferred computationally, by protein orthology, from the curated human pathway; names of forms and residue numbers follow that pathway's proteins.

References, PMID: 14685173, 15189140

Part of: Extension of Telomeres

Steps, following the curated links (steps without a link are placed after those that make their inputs):

(1) PP6-PPP6R3 dephosphorylates TERF2
Equation: H2O + Telomeric G-strand chromosome end:Shelterin (p-S365-TERF2) -> Telomeric G-strand chromosome end:Shelterin + Pi
Location: nucleoplasm
Enzyme or catalyst: PP6-PPP6R3, protein serine/threonine phosphatase activity (EC 3.1.3.16)
Where:
  Telomeric G-strand chromosome end:Shelterin (p-S365-TERF2) = complex of polynucleotide, Shelterin complex (p-S365-TERF2)
  Shelterin complex (p-S365-TERF2) = complex of p-S365-TERF2 homodimer, TINF2, ACD, TERF1 homodimer, POT1, 2 TERF2IP
  p-S365-TERF2 homodimer = complex of 2 phospho-TERF2
  phospho-TERF2: with O-phospho-L-serine at 365
  TERF1 homodimer = complex of 2 TERF1
  Telomeric G-strand chromosome end:Shelterin = complex of Shelterin complex, polynucleotide
  Shelterin complex = complex of TINF2, ACD, TERF1 homodimer, TERF2 homodimer, POT1, 2 TERF2IP
  TERF2 homodimer = complex of 2 TERF2
  PP6-PPP6R3 = complex of PPP6R3, ANKRD28, PPP6C
References, PMID: 31723267
Next: step 2, step 3

(2) CDK2:CCNA phosphorylates TERF2
Equation: ATP + Telomeric G-strand chromosome end:Shelterin -> ADP + Telomeric G-strand chromosome end:Shelterin (p-S365-TERF2)
Location: nucleoplasm
Enzyme or catalyst: CCNA:p-T160-CDK2, cyclin-dependent protein serine/threonine kinase activity (EC 2.7.11.22)
Where:
  CCNA:p-T160-CDK2 = complex of CCNA, p-T160-CDK2
  CCNA = any of CCNA1, CCNA2
  p-T160-CDK2: with O-phospho-L-threonine at 160
References, PMID: 31723267
Next: step 1

(3) Recruitment of Telomerase RNP to the Telomeric Chromosome End
Equation: RTEL1 + Telomerase RNP + Telomeric G-strand chromosome end:Shelterin -> Telomerase RNP:G-strand telomeric chromosome end
Location: nucleoplasm
Activated by: PP6-PPP6R3
Negative regulators: CCNA:p-T160-CDK2
Where:
  Telomerase RNP = complex of 2 NHP2, WRAP53, 2 DKC1, Ghost homologue of Telomerase RNA Component (TERC), 2 GAR1, 2 NOP10, TERT
  Telomerase RNP:G-strand telomeric chromosome end = complex of RTEL1, Telomerase RNP, Telomeric G-strand chromosome end:Shelterin
References, PMID: 31723267, 23959892, 20404094, 23453664, 11239396, 15060173, 24009516, 25128433, 12589054, 8413255, 25271372, 16120835, 22579284, 15469829, 1585795, 15189140, 11572773, 12169735, 16339074, 23329068, 25620558, 11017190, 16319170, 23103865, 23591994
Next: step 4

(4) Alignment Of The RNA Template On The Telomeric Chromosome End
Equation: Telomerase RNP:G-strand telomeric chromosome end -> Telomerase RNP Bound and base-paired to the Telomeric Chromosome End
Location: nucleoplasm
Where:
  Telomerase RNP Bound and base-paired to the Telomeric Chromosome End = complex of Shelterin complex, RTEL1, polynucleotide, Telomerase RNP
References, PMID: 8413255, 16120835, 15189140, 1896088, 1896089
Next: step 5

(5) Elongation Of The Telomeric Chromosome End
Equation: dCTP + dGTP + TTP + Telomerase RNP Bound and base-paired to the Telomeric Chromosome End + dATP -> Telomerase RNP:Telomeric Chromosome End with an Additional single Stranded Telomere repeat
Location: nucleoplasm
Enzyme or catalyst: Telomerase RNP Bound and base-paired to the Telomeric Chromosome End, telomerase activity (active unit: Telomerase RNP) (EC 2.7.7.49)
Where:
  TTP = dTTP(4-)
  Telomerase RNP:Telomeric Chromosome End with an Additional single Stranded Telomere repeat = complex of polynucleotide, Shelterin complex, RTEL1, Telomerase RNP
References, PMID: 9049315, 8330740, 10825187, 14630939, 9548747, 15189140, 15776019
Next: step 6

(6) Translocation Of Telomerase RNP And Alignment Of RNA Template (TERC) To Extended Single Stranded Telomeric Chromosome-End
Equation: Telomerase RNP:Telomeric Chromosome End with an Additional single Stranded Telomere repeat -> Telomerase RNP:Telomeric Chromosome End with an Additional single Stranded Telomere repeat
Location: nucleoplasm
References, PMID: 15189140
Next: step 7

(7) Elongation of Extended Telomeric Chromosome End
Equation: dCTP + dGTP + TTP + dATP + Telomerase RNP:Telomeric Chromosome End with an Additional single Stranded Telomere repeat -> Telomerase Holoenzyme:Telomeric RNP End with Two Additional Single Stranded Telomere Repeats
Location: nucleoplasm
Enzyme or catalyst: Telomerase RNP:Telomeric Chromosome End with an Additional single Stranded Telomere repeat, telomerase activity (active unit: Telomerase RNP) (EC 2.7.7.49)
Where:
  Telomerase Holoenzyme:Telomeric RNP End with Two Additional Single Stranded Telomere Repeats = complex of polynucleotide, Shelterin complex, RTEL1, Telomerase RNP
References, PMID: 9049315, 8330740, 14630939, 10825187, 9548747, 15189140, 15776019
Next: step 8
Leads on, in another pathway, to: Telomere C-strand synthesis initiation

(8) Disassociation of Telomerase RNP and the Chromosome End
Equation: H2O + ATP + Telomerase Holoenzyme:Telomeric RNP End with Two Additional Single Stranded Telomere Repeats -> ADP + RTEL1 + Telomeric G-strand chromosome end with two additional single strand repeats + Telomerase RNP + Pi + H+
Location: nucleoplasm
Enzyme or catalyst: PIF1, 5'-3' DNA/RNA helicase activity
Where:
  Telomeric G-strand chromosome end with two additional single strand repeats = complex of polynucleotide, Shelterin complex
References, PMID: 23657261, 16522649, 20524933, 11850778, 14690602, 16121131, 29663033, 17172855, 15316005, 15189140
Leads on, in another pathway, to: DNA polymerase:primase binds G-strand of the telomere (in Telomere C-strand synthesis initiation)

(9) DKC1 binds SHQ1
Equation: SHQ1 + DKC1 -> DKC1:SHQ1
Location: nucleoplasm
Where:
  DKC1:SHQ1 = complex of SHQ1, DKC1
References, PMID: 29178645, 19734544, 19383767

Participating genes (21): ACD, ANKRD28, CCNA1, CCNA2, CDK2, DKC1, GAR1, NHP2, NOP10, PIF1, POT1, PPP6C, PPP6R3, RTEL1, SHQ1, TERF1, TERF2, TERF2IP, TERT, TINF2, WRAP53